Organism: Petunia axillaris
Source: MapMan bin assignment (PLAZA 5.0)

Genes assigned to this bin (1):
- Peaxi162Scf00804g00008

MapMan bin: Chromatin organisation > post-translational histone modification > histone acetylation > NuA4 histone acetyltransferase complex > module shared with NuA4/SWR1 complexes > component ARP4
Identifier: 12.3.1.1.5.1
Parent bin: Chromatin organisation > post-translational histone modification > histone acetylation > NuA4 histone acetyltransferase complex > module shared with NuA4/SWR1 complexes
